A KEGG organism pathway
Organism: Ampullimonas aquatilis (Prokaryotes > Bacteria > Betaproteobacteria > Ampullimonas)
The steps and any description are KEGG's general ones. This genome's genes are matched to them by orthology.
Only part of this genome's gene assignments is listed here.

Reactions
2-C-Methyl-D-erythritol 2,4-cyclodiphosphate => 1-Hydroxy-2-methyl-2-butenyl 4-diphosphate. 2-C-Methyl-D-erythritol 2,4-cyclodiphosphate + 2 Reduced ferredoxin <=> 1-Hydroxy-2-methyl-2-butenyl 4-diphosphate + H2O + 2 Oxidized ferredoxin (R08689, EC 1.17.7.1). Catalysed by (E)-4-hydroxy-3-methylbut-2-enyl-diphosphate synthase: ispG (ACMYR3_10005).
2-C-Methyl-D-erythritol 2,4-cyclodiphosphate => 1-Hydroxy-2-methyl-2-butenyl 4-diphosphate. 1-Hydroxy-2-methyl-2-butenyl 4-diphosphate + H2O + Oxidized flavodoxin <=> 2-C-Methyl-D-erythritol 2,4-cyclodiphosphate + Reduced flavodoxin (R10859, EC 1.17.7.3). Catalysed by (E)-4-hydroxy-3-methylbut-2-enyl-diphosphate synthase: ispG.

The pathway described above: Terpenoid backbone biosynthesis - Ampullimonas aquatilis
KEGG pathway aaqa00900
Class: Metabolism > Metabolism of terpenoids and polyketides
